Organism: Mus musculus (translated from human by orthology)
Modification: phosphorylation
Evidence: text mining, prediction, high-throughput screens or automatic expansion of pathway diagrams; not curated as such by hand; the effect may be indirect

Proteins and sites reported downstream:
- Mtor: Ser2448 [Sparser]

Upstream protein: Slc38a9
Protein name: Neutral amino acid transporter 9